One subsystem of Gut microbiome atlas model msp_0294, a genome-scale metabolic model of Butyrivibrio sp. CAG:318 (metagenomic species pangenome msp_0294): 17 reactions.
The model file names no subsystems; reactions are grouped by the subsystem or pathway that their identifiers have in BiGG, VMH, KEGG or MetaCyc, so a group may be only a fragment of its pathway.

1. (R)-Mevalonate:NAD+ oxidoreductase (CoA-acetylating), EC 1.1.1.88
   2 NAD + CoA + Mevalonic acid ⇌ 2 NADH + 2 H+ + HMG-CoA  (cytosol)

2. ATP:(R)-mevalonate 5-phosphotransferase, EC 2.7.1.36
   ATP + Mevalonic acid → ADP + 5-phosphomevalonate  (cytosol)

3. ATP:(R)-5-phosphomevalonate phosphotransferase, EC 2.7.4.2
   ATP + 5-phosphomevalonate ⇌ ADP + 5-diphosphomevalonate  (cytosol)

4. ATP:(R)-5-diphosphomevalonate carboxy-lyase (dehydrating), EC 4.1.1.33
   ATP + 5-diphosphomevalonate → ADP + Phosphate + CO2 + Isopentenyldiphosphate  (cytosol)

5. Isopentenyl-diphosphate delta3-delta2-isomerase, EC 5.3.3.2
   Isopentenyldiphosphate ⇌ DMAPP  (cytosol)

6. Dimethylallyl-diphosphate:isopentenyl-diphosphate, EC 2.5.1.1, 2.5.1.10, 2.5.1.29
   Isopentenyldiphosphate + DMAPP → PPi + Geranyldiphosphate  (cytosol)

7. Geranyl-diphosphate:isopentenyl-diphosphate geranyltrans-transferase, EC 2.5.1.1, 2.5.1.10, 2.5.1.29
   Isopentenyldiphosphate + Geranyldiphosphate → PPi + Farnesyldiphosphate  (cytosol)

8. trans,trans-Farnesyl-diphosphate:isopentenyl-diphosphate, EC 2.5.1.29
   Isopentenyldiphosphate + Farnesyldiphosphate → PPi + Geranylgeranyl diphosphate  (cytosol)

9. decaprenyl synthase, EC 2.5.1.91
   7 Isopentenyldiphosphate + Farnesyldiphosphate → 7 PPi + all trans Decaprenyl diphosphate  (cytosol)

10. di-trans,poly-cis-Decaprenyl-diphosphate:isopentenyl-diphosphate, EC 2.5.1.31
   7 Isopentenyldiphosphate + trans,trans,cis-Geranylgeranyl diphosphate → 7 PPi + Bactoprenyl diphosphate  (cytosol)

11. CTP: 2-C-Methyl-D-erythritol 4-phosphate cytidylyltransferase, EC 2.7.7.60
   CTP + 2-C-methyl-D-erythritol4-phosphate ⇌ PPi + 4--cytidine5-diphospho-2-C-methyl-D-erythritol  (cytosol)

12. ATP: 4-(Cytidine 5'-diphospho)-2-C-methyl-D-erythritol, EC 2.7.1.148
   ATP + 4--cytidine5-diphospho-2-C-methyl-D-erythritol ⇌ ADP + 2-phospho-4--cytidine5-diphospho-2-C-methyl-D-erythritol  (cytosol)

13. 2-Phospho-4-(cytidine 5'-diphospho)-2-C-methyl-D-erythritol, EC 4.6.1.12
   CMP + 2-C-methyl-D-erythritol2-4-cyclodiphosphate → 2-phospho-4--cytidine5-diphospho-2-C-methyl-D-erythritol  (cytosol)

14. 1-Deoxy-D-xylulose-5-phosphate isomeroreductase, EC 1.1.1.267
   NADP + 2-C-methyl-D-erythritol4-phosphate ⇌ NADPH + H+ + 1-deoxy-D-xylulose5-phosphate  (cytosol)

15. (E)-4-hydroxy-3-methylbut-2-en-1-yl-diphosphate:oxidized ferredoxinoxidoreductase (hydrating), EC 1.17.7.1
   2-C-methyl-D-erythritol2-4-cyclodiphosphate + 2 Reducedferredoxin ⇌ H2O + 1-Hydroxy-2-methyl-2-butenyl 4-diphosphate + 2 Oxidizedferredoxin  (cytosol)

16. isopentenyl-diphosphate:NAD(P)+ oxidoreductase, EC 1.17.1.2
   NADPH + H+ + 1-Hydroxy-2-methyl-2-butenyl 4-diphosphate → H2O + NADP + Isopentenyldiphosphate  (cytosol)

17. 1-hydroxy-2-methyl-2-(E)-butenyl 4-diphosphate reductase (dmpp), EC 1.17.1.2
   NADH + H+ + 1-Hydroxy-2-methyl-2-butenyl 4-diphosphate → H2O + NAD + DMAPP  (cytosol)

Subsystem: Terpenoid backbone biosynthesis